Prostaglandin biosynthesis in Micractinium conductrix

Class: Lipid metabolism. Proteins placed by automatic annotation (unreviewed entries).

Member: prostaglandin-E synthase (EC 5.3.99.3). Genes: C2E20_5230 (A0A2P6VBD6)
  prostaglandin H2 = prostaglandin E2 [RHEA:12893]
  prostaglandin H2 = (12S)-hydroxy-(5Z,8E,10E)-heptadecatrienoate + malonaldehyde [RHEA:48644]
